L-arginine biosynthesis in Amycolatopsis rifamycinica

Class: Amino-acid biosynthesis. Proteins placed by automatic annotation (unreviewed entries).

Sub-pathway: N(2)-acetyl-L-ornithine from L-glutamate
Step 1 of 4: amino-acid N-acetyltransferase (EC 2.3.1.1); glutamate N-acetyltransferase (EC 2.3.1.35). Genes: argJ (DV20_14580, A0A066UBX7)
  L-glutamate + acetyl-CoA = N-acetyl-L-glutamate + CoA + H(+) [RHEA:24292]
  N(2)-acetyl-L-ornithine + L-glutamate = N-acetyl-L-glutamate + L-ornithine [RHEA:15349]
Step 2 of 4: acetylglutamate kinase (EC 2.7.2.8). Genes: argB (DV20_14585, A0A066UC63)
  N-acetyl-L-glutamate + ATP = N-acetyl-L-glutamyl 5-phosphate + ADP [RHEA:14629]
Step 3 of 4: N-acetyl-gamma-glutamyl-phosphate reductase (EC 1.2.1.38). Genes: argC (DV20_14575, A0A066U7A0)
  N-acetyl-L-glutamate 5-semialdehyde + phosphate + NADP(+) = N-acetyl-L-glutamyl 5-phosphate + NADPH + H(+) [RHEA:21588]
Step 4 of 4: acetylornithine transaminase (EC 2.6.1.11). Genes: argD (DV20_14590, A0A066U3R0)
  N(2)-acetyl-L-ornithine + 2-oxoglutarate = N-acetyl-L-glutamate 5-semialdehyde + L-glutamate [RHEA:18049]

Sub-pathway: carbamoyl phosphate from bicarbonate
Step 1 of 1: carbamoyl-phosphate synthase (glutamine-hydrolyzing) (EC 6.3.5.5). Genes: carA (DV20_43260, A0A066TRC0), carA (DV20_08850, A0A066U5A9)
  hydrogencarbonate + L-glutamine + 2 ATP + H2O = carbamoyl phosphate + L-glutamate + 2 ADP + phosphate + 2 H(+) [RHEA:18633]
  L-glutamine + H2O = L-glutamate + NH4(+) [RHEA:15889]

Sub-pathway: L-arginine from L-ornithine and carbamoyl phosphate
Step 2 of 3: argininosuccinate synthase (EC 6.3.4.5). Genes: argG (DV20_10645, A0A066U5I5)
  L-citrulline + L-aspartate + ATP = 2-(N(omega)-L-arginino)succinate + AMP + diphosphate + H(+) [RHEA:10932]
Step 3 of 3: argininosuccinate lyase (EC 4.3.2.1). Genes: argH (DV20_14610, A0A066UC67)
  2-(N(omega)-L-arginino)succinate = fumarate + L-arginine [RHEA:24020]

Not placed at a step:
Other members. Genes: argR (DV20_14600, A0A066U7A4), DV20_14605 (A0A066UBY2)
